Amino acids and related molecules in Halobacillus karajensis DSM 14948
Subsystem of EMBL GEMs Halobacillus karajensis DSM 14948, a genome-scale metabolic model of Halobacillus karajensis DSM 14948. It holds 24 reactions and 22 genes.
The model file names no subsystems; reactions are grouped by the subsystem or pathway that their identifiers have in BiGG, VMH, KEGG or MetaCyc, so a group may be only a fragment of its pathway.

1. Acetylornithine deacetylase, EC 3.5.1.14, 3.5.1.16
   N2-Acetyl-L-ornithine + H2O -> Acetate + L Ornithine  (cytosol)
   Genes: WP_074735360.1

2. N6 acetyl LL 2 6 diaminoheptanedioate amidohydrolase
   H2O + N6 Acetyl LL 2 6 diaminopimelate <-> LL-2,6-Diaminoheptanedioate + Acetate  (cytosol)
   Genes: WP_035505679.1

3. Ornithine carbamoyltransferase, EC 2.1.3.3
   Carbamoyl phosphate + L Ornithine <-> L-Citrulline + H+ + Phosphate  (cytosol)
   Genes: WP_074733387.1

4. Ornithine transaminase, EC 2.6.1.13
   2-Oxoglutarate + L Ornithine -> L-Glutamate + L-Glutamate 5-semialdehyde  (cytosol)
   Genes: WP_074735228.1

5. Acetyl L L diaminopimelate aminotransferase
   L-Glutamate + N Acetyl L 2 amino 6 oxopimelate -> 2-Oxoglutarate + N6 Acetyl LL 2 6 diaminopimelate  (cytosol)
   Genes: WP_074733811.1

6. Histidinol phosphate transaminase, EC 2.6.1.9
   L-Glutamate + 3-(Imidazol-4-yl)-2-oxopropyl phosphate -> 2-Oxoglutarate + H+ + L-Histidinol phosphate  (cytosol)
   Genes: WP_035504915.1 or WP_035506065.1

7. Ornithine transacetylase, EC 2.3.1.35
   N2-Acetyl-L-ornithine + L-Glutamate <-> N-Acetyl-L-glutamate + L Ornithine  (cytosol)
   Genes: WP_074733388.1

8. Tetrahydrodipicolinate acetyltransferase, EC 2.3.1.-, 2.3.1.89
   Acetyl-CoA + H2O + 2,3,4,5-Tetrahydrodipicolinate -> CoA + N Acetyl L 2 amino 6 oxopimelate  (cytosol)
   Genes: WP_035505682.1

9. Arginase, EC 3.5.3.1
   L-Arginine + H2O -> Urea + L Ornithine  (cytosol)
   Genes: WP_074736002.1

10. D alanyl aminopeptidase, EC 3.4.13.22
   D-Alanyl-D-alanine + H2O -> 2 D-Alanine  (extracellular space)
   Genes: WP_035505732.1

11. Dihydroxy acid dehydratase  2 3 dihydroxy 3 methylpentanoate
   (R)-2,3-Dihydroxy-3-methylpentanoate -> H2O + R 2 Oxo 3 methylpentanoate  (cytosol)

12. Isoleucine dehydrogenase, EC 1.4.1.20, 1.4.1.9
   H2O + L-Isoleucine + NAD+ <-> H+ + NADH + Ammonium + R 2 Oxo 3 methylpentanoate  (cytosol)
   Genes: WP_074733527.1

13. Gamma glutamyltransferase, EC 3.4.19, 3.4.19.13
   Reduced glutathione + H2O <-> Cys-Gly + L-Glutamate  (extracellular space)
   Genes: WP_074734771.1

14. 3 hydroxyisobutyrate dehydrogenase
   NAD+ + 3-Hydroxy-2-methylpropanoate -> H+ + NADH + 2R 2 Methyl 3 oxopropanoate  (cytosol)

15. Imidazole glycerol 3 phosphate synthase, EC 2.4.2.-, 4.1.3.-, 4.3.2.
   L-Glutamine + 5-[(5-phospho-1-deoxyribulos-1-ylamino)methylideneamino]-1-(5-phosphoribosyl)imidazole-4-carboxamide -> 5-Amino-1-(5-Phospho-D-ribosyl)imidazole-4-carboxamide + D-erythro-1-(Imidazol-4-yl)glycerol 3-phosphate + L-Glutamate + 2 H+  (cytosol)
   Genes: WP_074732954.1

16. Imidazoleglycerol phosphate dehydratase, EC 4.2.1.19
   D-erythro-1-(Imidazol-4-yl)glycerol 3-phosphate + H+ -> H2O + 3-(Imidazol-4-yl)-2-oxopropyl phosphate  (cytosol)
   Genes: WP_035506067.1

17. Imidazolonepropionase, EC 3.5.2, 3.5.2.7
   H2O + 4-Imidazolone-5-propanoate -> N-Formimidoyl-L-glutamate  (cytosol)
   Genes: WP_035506602.1

18. Formimidoylglutamase, EC 3.5.3.8
   H2O + N-Formimidoyl-L-glutamate -> L-Glutamate + Formamide  (cytosol)
   Genes: WP_074733164.1

19. Methylmalonate semialdehyde dehydrogenase  acylating
   CoA + NAD+ + S Methylmalonate semialdehyde -> CO2 + NADH + Propanoyl-CoA  (cytosol)
   Genes: WP_074735808.1

20. Phosphoribosyl AMP cyclohydrolase, EC 3.5.4.19
   H+ + H2O + 1-(5-Phosphoribosyl)-AMP -> 1-(5-Phosphoribosyl)-5-[(5-phosphoribosylamino)methylideneamino]imidazole-4-carboxamide  (cytosol)
   Genes: WP_074732953.1

21. O succinylhomoserine lyase  methanethiol, EC 4.2.99.9
   O-Succinyl-L-homoserine + Methanethiol -> H+ + L-Methionine + Succinate  (cytosol)
   Genes: WP_074736049.1

22. L methionine S oxide reductase  H2O2
   Hydrogen peroxide + L-Methionine -> H2O + L Methionine S oxide  (cytosol)
   Genes: WP_035505021.1

23. L methionine S oxide reductase  trdrd, EC 1.8.4.13, 1.8.4.14
   Reduced thioredoxin + L Methionine S oxide -> H2O + L-Methionine + Oxidized thioredoxin  (cytosol)
   Genes: WP_035505021.1

24. Tryptophanase  L cysteine, EC 4.4.1.1, 4.4.1.28, 4.4.1.8
   L-Cysteine + H2O -> H+ + Hydrogen sulfide + Ammonium + Pyruvate  (cytosol)
   Genes: WP_035508645.1

Genes: WP_074735360.1, WP_035505679.1, WP_035505682.1, WP_074733811.1, WP_074736002.1, WP_035505732.1, WP_074733164.1, WP_074734771.1, WP_035504915.1, WP_035506065.1, WP_074732954.1, WP_035506067.1, WP_074733527.1, WP_035506602.1, WP_035505021.1, WP_074735808.1, WP_074733387.1, WP_074735228.1, WP_074733388.1, WP_074732953.1, WP_074736049.1, WP_035508645.1